Phosphotransferase system (PTS) - Sphingomonas nostoxanthinifaciens
KEGG pathway snos02060
Organism: Sphingomonas nostoxanthinifaciens (Prokaryotes > Bacteria > Alphaproteobacteria > Sphingomonas)
Genes are placed on KEGG's reference pathway by orthology. The organism may not use every step.
Only part of this genome's gene assignments is listed here.
Class: Environmental Information Processing > Membrane transport

Interactions and regulation (reference wiring, genes placed by orthology)
* D-Mannose is linked to K8P63_07875 [manXa] (relation type not given).
* K8P63_07875 [manXa] is linked to D-Mannose 6-phosphate (relation type not given).
* Nitrogen is linked to ptsN (relation type not given).

Genes
* K8P63_07875: PTS sugar transporter subunit IIA [K02793; EC 2.7.1.191]
* ptsN (K8P63_20525): nitrogen PTS system EIIA component [K02806; EC 2.7.1.-]
* ptsP (K8P63_01460): phosphotransferase system, enzyme I, PtsP [K08484; EC 2.7.3.9]
